Spermidine biosynthesis in Pacificispira spongiicola

Class: Amine and polyamine biosynthesis. Proteins placed by automatic annotation (unreviewed entries).

Sub-pathway: spermidine from putrescine
Step 1 of 1: spermidine synthase (EC 2.5.1.16). Genes: speE (HH303_04740, A0A7Y0DZM1)
  S-adenosyl 3-(methylsulfanyl)propylamine + putrescine = S-methyl-5'-thioadenosine + spermidine + H(+) [RHEA:12721]
